Organism: Filimonas lacunae NBRC 104114, genome GCF_002355595.1 (Bacteroidota); 7 of 8 orthologous groups of one pathway present.

- CysN, Sulfate adenylyltransferase large subunit (COG2895; EC 2.7.7.4): FLA_RS23420 (WP_076374913.1, 413 aa)
  sulfate + ATP + H(+) = adenosine 5'-phosphosulfate + diphosphate
- CysC, Adenylylsulfate kinase (COG0529; EC 2.7.1.25): FLA_RS01115 (WP_076379386.1, 189 aa)
  adenosine 5'-phosphosulfate + ATP = 3'-phosphoadenylyl sulfate + ADP + H(+)
- CysH, Phosphoadenylyl sulfate (PAPS) reductase (COG0175; EC 1.8.4.8): FLA_RS18090 (WP_076378670.1, 368 aa), FLA_RS23425 (WP_076374915.1, 300 aa), FLA_RS23430 (WP_231940319.1, 289 aa)
  [thioredoxin]-disulfide + sulfite + adenosine 3',5'-bisphosphate + 2 H(+) = [thioredoxin]-dithiol + 3'-phosphoadenylyl sulfate
- CysJ, Sulfite reductase alpha subunit (flavoprotein) (COG0369; EC 1.8.1.2): FLA_RS23400 (WP_076374905.1, 565 aa)
  hydrogen sulfide + 3 NADP(+) + 3 H2O = sulfite + 3 NADPH + 4 H(+)
- CysI, Sulfite reductase beta subunit (hemoprotein) (COG0155; EC 1.8.1.2): FLA_RS23395 (WP_076374903.1, 557 aa)
  hydrogen sulfide + 3 NADP(+) + 3 H2O = sulfite + 3 NADPH + 4 H(+)
- CysE, Serine acetyltransferase (COG1045; EC 2.3.1.30): FLA_RS23415 (WP_076374911.1, 278 aa)
  L-serine + acetyl-CoA = O-acetyl-L-serine + CoA
- CysK, Cysteine synthase (COG0031; EC 2.5.1.47): FLA_RS09390 (WP_076382763.1, 336 aa), FLA_RS16560 (WP_076381546.1, 347 aa), FLA_RS18675 (WP_076378888.1, 293 aa), FLA_RS20510 (WP_076382104.1, 451 aa), FLA_RS23410 (WP_076374909.1, 303 aa)
  O-acetyl-L-serine + hydrogen sulfide = L-cysteine + acetate
Not found in this genome: MET3 (COG2046)

Pathway or system: Cysteine biosynthesis.
